# Protein homeostasis > proteolysis > aspartic-type peptidase activities > A1-class protease (Pepsin)

Organism: Erigeron canadensis
Source: MapMan bin assignment (PLAZA 5.0)

Genes assigned to this bin (74):
ECA236G1673, ECA236G0734, ECA248G1788, ECA234G1271, ECA236G2270, ECA233G1258, ECA236G1451, ECA233G4268, ECA234G2837, ECA232G0206, ECA234G3584, ECA233G0723, ECA238G3731, ECA233G2696, ECA232G3713, ECA234G1027, ECA248G2678, ECA234G2955, ECA234G1185, ECA238G3145, ECA246G3944, ECA234G3712, ECA232G3292, ECA238G1267, ECA238G2344,
ECA234G2443, ECA232G3624, ECA233G2795, ECA236G4183, ECA232G4143, ECA236G3583, ECA233G2173, ECA238G4211, ECA236G2637, ECA246G4656, ECA232G0295, ECA232G1999, ECA234G0788, ECA234G2573, ECA246G2871, ECA246G3144, ECA234G0460, ECA248G0442, ECA246G0935, ECA234G0797, ECA234G4431, ECA236G2427, ECA246G3572, ECA233G6238, ECA232G0056,
ECA236G3869, ECA232G3744, ECA232G2011, ECA238G1753, ECA248G2348, ECA232G4088, ECA240G0061, ECA247G1851, ECA246G5042, ECA248G1202, ECA246G3141, ECA247G0196, ECA248G0738, ECA234G2565, ECA232G2295, ECA238G2997, ECA233G5806, ECA236G3919, ECA232G2381, ECA234G3982, ECA234G1237, ECA234G3126, ECA238G0959, ECA238G1239

Identifier: 19.4.3.1
Parent bin: Protein homeostasis > proteolysis > aspartic-type peptidase activities
